Organism: Atlanticothrix silvestris CENA357. Proteins placed by automatic annotation (unreviewed entries).

Sub-pathway: isocitrate from oxaloacetate
Step 1 of 2: citrate synthase (unknown stereospecificity) (EC 2.3.3.16); citrate (Si)-synthase (EC 2.3.3.1). Genes: I8751_00210 (A0A8J7KXL7)
  oxaloacetate + acetyl-CoA + H2O = citrate + CoA + H(+) [RHEA:16845]
Step 2 of 2: aconitate hydratase (EC 4.2.1.3); 2-methylisocitrate dehydratase (EC 4.2.1.99). Genes: acnB (I8751_10050, A0A8J7HC05)
  citrate = D-threo-isocitrate [RHEA:10336]
  (2S,3R)-3-hydroxybutane-1,2,3-tricarboxylate = 2-methyl-cis-aconitate + H2O [RHEA:17941]

Pathway: tricarboxylic acid cycle (carbohydrate metabolism) in Atlanticothrix silvestris CENA357.
